L-cysteine biosynthesis in Phyllobacterium myrsinacearum

Class: Amino-acid biosynthesis. Proteins placed by automatic annotation (unreviewed entries).

Sub-pathway: L-cysteine from L-serine
Step 1 of 2: serine O-acetyltransferase (EC 2.3.1.30). Genes: cysE (C5750_09400, A0A2S9JQ50), cysE (C5750_06745, A0A2S9JZK0), FHW16_003981 (A0A839EJS8), FHW16_003198 (A0A839EKX3)
  L-serine + acetyl-CoA = O-acetyl-L-serine + CoA [RHEA:24560]
